Organism: Sphingomonas xinjiangensis. Proteins placed by automatic annotation (unreviewed entries).

Sub-pathway: L-serine from 3-phospho-D-glycerate
Step 1 of 3: phosphoglycerate dehydrogenase (EC 1.1.1.95). Genes: FHT02_001615 (A0A840YAM7)
  (2R)-3-phosphoglycerate + NAD(+) = 3-phosphooxypyruvate + NADH + H(+) [RHEA:12641]
Step 2 of 3: phosphoserine transaminase (EC 2.6.1.52). Genes: FHT02_001616 (A0A840YHU5)
  O-phospho-L-serine + 2-oxoglutarate = 3-phosphooxypyruvate + L-glutamate [RHEA:14329]
Step 3 of 3: phosphoserine phosphatase (EC 3.1.3.3). Genes: FHT02_001623 (A0A840YQ24)
  O-phospho-L-serine + H2O = L-serine + phosphate [RHEA:21208]
  O-phospho-D-serine + H2O = D-serine + phosphate [RHEA:24873]

Pathway: L-serine biosynthesis (amino-acid biosynthesis) in Sphingomonas xinjiangensis.
